Pathway: Mannose type O-glycan biosynthesis - Microbacterium sediminis
KEGG pathway msed00515
Organism: Microbacterium sediminis (Prokaryotes > Bacteria > Actinomycetota > Microbacterium)
Genes are placed on KEGG's reference pathway by orthology. The organism may not use every step.
Class: Metabolism > Glycan biosynthesis and metabolism

## Reactions
Dolichyl phosphate D-mannose + [Protein]-L-serine => (Man)1 (Ser/Thr)1. Dolichyl phosphate D-mannose + [Protein]-L-serine <=> Dolichyl phosphate + G13027 (R07620, EC 2.4.1.109). Catalysed by dolichyl-phosphate-mannose-protein mannosyltransferase: E3O41_04505.
